A KEGG organism pathway
Organism: Ctenocephalides felis (cat flea) (Eukaryotes > Animals > Insects > other Insecta)
The steps and any description are KEGG's general ones. This genome's genes are matched to them by orthology.

Reaction sequence 1 (genes listed for only part of it):
Step 1: D-Glucose 1-phosphate => UDP-glucose. UTP + D-Glucose 1-phosphate <=> Diphosphate + UDP-glucose (R00289, EC 2.7.7.9). Catalysed by UTP--glucose-1-phosphate uridylyltransferase: 113382842, 113383637.
Step 2: UDP-glucose => UDP-glucuronate. UDP-glucose + H2O + 2 NAD+ <=> UDP-glucuronate + 2 NADH + 2 H+ (R00286, EC 1.1.1.22). Catalysed by UDPglucose 6-dehydrogenase: sgl (113376903).
Step 3: UDP-glucuronate <=> beta-D-Glucuronoside. UDP-glucuronate + ROH <=> UDP + beta-D-Glucuronoside (R01383, EC 2.4.1.17). Catalysed by glucuronosyltransferase: 113363297, 113385801.
Step 4: beta-D-Glucuronoside => D-Glucuronate. H2O + beta-D-Glucuronoside <=> D-Glucuronate + Alcohol (R01478, EC 3.2.1.31). Catalysed by beta-glucuronidase: 113371439.
Step 5: D-Glucuronate <=> L-Gulonate. L-Gulonate + NADP+ <=> D-Glucuronate + NADPH + H+ (R01481, EC 1.1.1.2). Catalysed by alcohol dehydrogenase (NADP+): 113365855, 113365856, 113386728.
Step 6: L-Gulonate <=> L-Gulono-1,4-lactone. Reaction R02933. No gene is listed for this step.
Step 7: L-Gulono-1,4-lactone => Ascorbate. Reaction R03184 then R00647 or R10053. No gene is listed for this step.

Further reactions:
- myo-Inositol => D-Glucuronate. myo-Inositol + Oxygen <=> D-Glucuronate + H2O (R01184, EC 1.13.99.1). Catalysed by inositol oxygenase: 113377914.
- UDP-glucuronate => D-Glucuronate. UDP-glucuronate + H2O <=> UDP + D-Glucuronate (R08615, EC 2.4.1.17). Catalysed by glucuronosyltransferase: 113363297, 113385801.
- D-Glucuronolactone <=> D-Glucarate. D-Glucuronolactone + NAD+ + 2 H2O <=> D-Glucarate + NADH + H+ (R02957, EC 1.2.1.3). Catalysed by aldehyde dehydrogenase (NAD+): 113365506, 113374098; aldehyde dehydrogenase family 7 member A1: Aldh7A1 (113383734).
- 2,5-Dioxopentanoate <=> 2-Oxoglutarate. 2,5-Dioxopentanoate + NADP+ + H2O <=> 2-Oxoglutarate + NADPH + H+ (R00264, EC 1.2.1.3). Catalysed by aldehyde dehydrogenase (NAD+): 113365506, 113374098.

This pathway is Ascorbate and aldarate metabolism - Ctenocephalides felis (cat flea).
KEGG pathway cfel00053
Class: Metabolism > Carbohydrate metabolism
